# Pyruvate metabolism - Mesorhizobium opportunistum
KEGG pathway mop00620
Organism: Mesorhizobium opportunistum (Prokaryotes > Bacteria > Alphaproteobacteria > Mesorhizobium)
Genes are placed on KEGG's reference pathway by orthology. The organism may not use every step.
Class: Metabolism > Carbohydrate metabolism

## Pyruvate oxidation, pyruvate => acetyl-CoA (module M00307, complete in this genome)
Step 1: Pyruvate + Thiamin diphosphate => 2-(alpha-Hydroxyethyl)thiamine diphosphate. Pyruvate + Thiamin diphosphate <=> 2-(alpha-Hydroxyethyl)thiamine diphosphate + CO2 (R00014, EC 1.2.4.1). Catalysed by pyruvate dehydrogenase E1 component subunit alpha: Mesop_4546; pyruvate dehydrogenase E1 component subunit beta: Mesop_4545; pyruvate dehydrogenase E1 component: Mesop_2825.
Step 2: 2-(alpha-Hydroxyethyl)thiamine diphosphate + Enzyme N6-(lipoyl)lysine <=> [Dihydrolipoyllysine-residue acetyltransferase] S-acetyldihydrolipoyllysine + Thiamin diphosphate (R03270, EC 1.2.4.1). Catalysed by pyruvate dehydrogenase E1 component subunit alpha: Mesop_4546; pyruvate dehydrogenase E1 component subunit beta: Mesop_4545; pyruvate dehydrogenase E1 component: Mesop_2825.
Step 3: [Dihydrolipoyllysine-residue acetyltransferase] S-acetyldihydrolipoyllysine <=> Acetyl-CoA + Enzyme N6-(dihydrolipoyl)lysine. Acetyl-CoA + Enzyme N6-(dihydrolipoyl)lysine <=> CoA + [Dihydrolipoyllysine-residue acetyltransferase] S-acetyldihydrolipoyllysine (R02569, EC 2.3.1.12). Catalysed by pyruvate dehydrogenase E2 component (dihydrolipoyllysine-residue acetyltransferase): Mesop_1508, Mesop_4544.
* Alternative to steps 1-3: Pyruvate => Acetyl-CoA. Pyruvate + CoA + NAD+ <=> Acetyl-CoA + CO2 + NADH + H+ (R00209, EC 1.2.1.104). Catalysed by pyruvate dehydrogenase E1 component subunit alpha: Mesop_4546; pyruvate dehydrogenase E1 component subunit beta: Mesop_4545; pyruvate dehydrogenase E1 component: Mesop_2825; dihydrolipoyl dehydrogenase: Mesop_0914, Mesop_1035, Mesop_4541; pyruvate dehydrogenase E2 component (dihydrolipoyllysine-residue acetyltransferase): Mesop_1508, Mesop_4544.
Step 4: Enzyme N6-(dihydrolipoyl)lysine <=> Enzyme N6-(lipoyl)lysine. Enzyme N6-(dihydrolipoyl)lysine + NAD+ <=> Enzyme N6-(lipoyl)lysine + NADH + H+ (R07618, EC 1.8.1.4). Catalysed by dihydrolipoyl dehydrogenase: Mesop_0914, Mesop_1035, Mesop_4541.

## CAM (Crassulacean acid metabolism), light (module M00169, complete in this genome)
Step 1: (S)-Malate <=> Pyruvate + CO2. (S)-Malate + NADP+ <=> Pyruvate + CO2 + NADPH + H+ (R00216, EC 1.1.1.40). Catalysed by malate dehydrogenase (oxaloacetate-decarboxylating)(NADP+): Mesop_0183, Mesop_4132.
Step 2: Pyruvate <=> Phosphoenolpyruvate. ATP + Pyruvate + Orthophosphate <=> AMP + Phosphoenolpyruvate + Diphosphate (R00206, EC 2.7.9.1). Catalysed by pyruvate, orthophosphate dikinase: Mesop_5483.

## Further reactions
* Acetyl phosphate <=> Acetate. ATP + Acetate <=> ADP + Acetyl phosphate (R00315, EC 2.7.2.1). Catalysed by acetate kinase: Mesop_2999.
* Oxaloacetate <=> (S)-Malate. (S)-Malate + NAD+ <=> Oxaloacetate + NADH + H+ (R00342, EC 1.1.1.37). Catalysed by malate dehydrogenase: Mesop_1025.
* Phosphoenolpyruvate => Pyruvate. ATP + Pyruvate <=> ADP + Phosphoenolpyruvate (R00200, EC 2.7.1.40). Catalysed by pyruvate kinase: Mesop_1365.
* Acetyl phosphate => Acetate. Acetyl phosphate + H2O <=> Acetate + Orthophosphate (R00317, EC 3.6.1.7). Catalysed by acylphosphatase: Mesop_5345.
* Acetate <=> Acetyl adenylate. ATP + Acetate <=> Diphosphate + Acetyl adenylate (R00316, EC 6.2.1.1). Catalysed by acetyl-CoA synthetase: Mesop_1191, Mesop_3215.
* Acetyl adenylate <=> Acetyl-CoA. Acetyl adenylate + CoA <=> AMP + Acetyl-CoA (R00236, EC 6.2.1.1). Catalysed by acetyl-CoA synthetase: Mesop_1191, Mesop_3215.
* Acetyl-CoA => Acetoacetyl-CoA. 2 Acetyl-CoA <=> CoA + Acetoacetyl-CoA (R00238, EC 2.3.1.9). Catalysed by acetyl-CoA C-acetyltransferase: Mesop_1352, Mesop_5429, Mesop_6650.
* Acetyl-CoA => (R)-2-Hydroxybutane-1,2,4-tricarboxylate. Acetyl-CoA + H2O + 2-Oxoglutarate <=> (R)-2-Hydroxybutane-1,2,4-tricarboxylate + CoA (R00271, EC 2.3.3.14). Catalysed by homocitrate synthase NifV: Mesop_6408.
* Acetyl-CoA => (S)-Malate. (S)-Malate + CoA <=> Acetyl-CoA + H2O + Glyoxylate (R00472, EC 2.3.3.9). Catalysed by malate synthase: Mesop_0760.
* Pyruvate => Oxaloacetate. ATP + Pyruvate + HCO3- <=> ADP + Orthophosphate + Oxaloacetate (R00344, EC 6.4.1.1). Catalysed by pyruvate carboxylase: Mesop_1269.
* Pyruvate => Acetate. Pyruvate + Ubiquinone + H2O <=> Acetate + Ubiquinol + CO2 (R03145, EC 1.2.5.1). Catalysed by pyruvate dehydrogenase (quinone): Mesop_6521.
* Acetyl-CoA => Malonyl-CoA. ATP + Acetyl-CoA + HCO3- <=> ADP + Orthophosphate + Malonyl-CoA (R00742, EC 6.4.1.2). Catalysed by acetyl-CoA carboxylase, biotin carboxylase subunit: Mesop_2809, Mesop_4689; acetyl-CoA carboxylase carboxyl transferase subunit alpha: Mesop_1552; acetyl-CoA carboxylase carboxyl transferase subunit beta: Mesop_0410; acetyl-CoA carboxylase biotin carboxyl carrier protein: Mesop_2808, Mesop_2810, Mesop_4688.
* Acetyl-CoA <=> Acetate. Acetyl-CoA + Propanoate <=> Acetate + Propanoyl-CoA (R00928, EC 2.8.3.1). Catalysed by propionate CoA-transferase: Mesop_1902.
* Acetyl-CoA => alpha-Isopropylmalate. alpha-Isopropylmalate + CoA <=> Acetyl-CoA + 3-Methyl-2-oxobutanoic acid + H2O (R01213, EC 2.3.3.13). Catalysed by 2-isopropylmalate synthase: Mesop_2201, Mesop_5287.
* (R)-Lactate => Pyruvate. (R)-Lactate + 2 Ferricytochrome c <=> Pyruvate + 2 Ferrocytochrome c + 2 H+ (R00197, EC 1.1.2.4). Catalysed by D-lactate dehydrogenase (cytochrome): Mesop_3589.
* Oxaloacetate <=> Phosphoenolpyruvate. ATP + Oxaloacetate <=> ADP + Phosphoenolpyruvate + CO2 (R00341, EC 4.1.1.49). Catalysed by phosphoenolpyruvate carboxykinase (ATP): Mesop_0394.
* Phosphoenolpyruvate => Pyruvate. Nucleoside triphosphate + Pyruvate <=> NDP + Phosphoenolpyruvate (R02320, EC 2.7.1.40). Catalysed by pyruvate kinase: Mesop_1365.
* (S)-Malate <=> Fumarate. (S)-Malate <=> Fumarate + H2O (R01082, EC 4.2.1.2). Catalysed by fumarate hydratase, class I: Mesop_6263; fumarate hydratase, class II: Mesop_4409, Mesop_5136.
* (S)-Lactate => Pyruvate. (S)-Lactate + 2 Ferricytochrome c <=> Pyruvate + 2 Ferrocytochrome c + 2 H+ (R00196, EC 1.1.2.3). Catalysed by L-lactate dehydrogenase (cytochrome): Mesop_2275, Mesop_2696.
* Acetaldehyde <=> Acetate. Acetaldehyde + NAD+ + H2O <=> Acetate + NADH + H+ (R00710, EC 1.2.1.3). Catalysed by aldehyde dehydrogenase (NAD+): Mesop_0717, Mesop_3113, Mesop_2914, Mesop_6015, Mesop_6340.
* Acetaldehyde <=> Acetate. Acetaldehyde + NADP+ + H2O <=> Acetate + NADPH + H+ (R00711, EC 1.2.1.-). Catalysed by aldehyde dehydrogenase: Mesop_6021.
* Ethanol <=> Acetaldehyde. Ethanol + NAD+ <=> Acetaldehyde + NADH + H+ (R00754, EC 1.1.1.1). Catalysed by alcohol dehydrogenase: Mesop_3935; S-(hydroxymethyl)glutathione dehydrogenase / alcohol dehydrogenase: Mesop_4083.
* (R)-S-Lactoylglutathione => (R)-Lactate. (R)-S-Lactoylglutathione + H2O <=> Glutathione + (R)-Lactate (R01736, EC 3.1.2.6). Catalysed by hydroxyacylglutathione hydrolase: Mesop_1575, Mesop_2310.
* (R)-Lactaldehyde <=> Methylglyoxal. (R)-Lactaldehyde + NAD+ <=> Methylglyoxal + NADH + H+ (R02527, EC 1.1.1.79). Catalysed by glyoxylate/hydroxypyruvate reductase: Mesop_0071, Mesop_2916.
* (R)-S-Lactoylglutathione <=> Methylglyoxal. (R)-S-Lactoylglutathione <=> Glutathione + Methylglyoxal (R02530, EC 4.4.1.5). Catalysed by lactoylglutathione lyase: Mesop_4715, Mesop_4163.

## Compounds on the reference map, across all species
Pyruvate; Acetyl-CoA; Acetate; Oxaloacetate; Succinate; Formate; Thiamin diphosphate; Phosphoenolpyruvate; Malonyl-CoA; Acetaldehyde; Fumarate; (S)-Malate; (S)-Lactate; Acetyl phosphate; (R)-Lactate; Acetoacetyl-CoA; (S)-Lactaldehyde; Ethanol; Methylglyoxal; (R)-Lactaldehyde; (R)-2-Hydroxybutane-1,2,4-tricarboxylate; (R)-2-Ethylmalate; alpha-Isopropylmalate; Acetylenedicarboxylate; (R)-S-Lactoylglutathione; 2-Hydroxyethylenedicarboxylate; 2-(alpha-Hydroxyethyl)thiamine diphosphate; Acetyl adenylate; 2-Propylmalate; Enzyme N6-(lipoyl)lysine; Enzyme N6-(dihydrolipoyl)lysine; [Dihydrolipoyllysine-residue acetyltransferase] S-acetyldihydrolipoyllysine

## Modules complete in this genome
* Pyruvate oxidation, pyruvate => acetyl-CoA (M00307)
* CAM (Crassulacean acid metabolism), light (M00169)

## Related pathways
* Glycolysis / Gluconeogenesis; Citrate cycle (TCA cycle); Fatty acid biosynthesis; Alanine, aspartate and glutamate metabolism; Glycine, serine and threonine metabolism; Valine, leucine and isoleucine biosynthesis; Lysine biosynthesis; Glyoxylate and dicarboxylate metabolism; Propanoate metabolism; Butanoate metabolism; Nicotinate and nicotinamide metabolism
